# Secondary metabolism > terpenoids > carotenoid biosynthesis > xanthophylls > carotenoid hydroxylase activities

Organism: Calamus simplicifolius
Source: MapMan bin assignment (PLAZA 5.0)

Secondary metabolism > terpenoids > carotenoid biosynthesis > xanthophylls > carotenoid hydroxylase activities > carotenoid beta-ring hydroxylase (BCH) (3):
CALSI_Maker00018184, CALSI_Maker00035968, CALSI_Maker00004562

Secondary metabolism > terpenoids > carotenoid biosynthesis > xanthophylls > carotenoid hydroxylase activities > carotenoid beta-ring hydroxylase (LUT5) (1):
CALSI_Maker00045790

Secondary metabolism > terpenoids > carotenoid biosynthesis > xanthophylls > carotenoid hydroxylase activities > carotenoid epsilon-ring hydroxylase (LUT1) (1):
CALSI_Maker00020084

Secondary metabolism > terpenoids > carotenoid biosynthesis > xanthophylls > carotenoid hydroxylase activities > carotenoid hydroxylase (1):
CALSI_Maker00027516

Identifier: 9.1.6.2.1
Parent bin: Secondary metabolism > terpenoids > carotenoid biosynthesis > xanthophylls
Child terms with annotated genes: Secondary metabolism > terpenoids > carotenoid biosynthesis > xanthophylls > carotenoid hydroxylase activities > carotenoid beta-ring hydroxylase (BCH) (3); Secondary metabolism > terpenoids > carotenoid biosynthesis > xanthophylls > carotenoid hydroxylase activities > carotenoid beta-ring hydroxylase (LUT5) (1); Secondary metabolism > terpenoids > carotenoid biosynthesis > xanthophylls > carotenoid hydroxylase activities > carotenoid epsilon-ring hydroxylase (LUT1) (1); Secondary metabolism > terpenoids > carotenoid biosynthesis > xanthophylls > carotenoid hydroxylase activities > carotenoid hydroxylase (1)
